# Pyruvate metabolism - Acinetobacter zhairuonensis
KEGG pathway azu00620
Organism: Acinetobacter zhairuonensis (Prokaryotes > Bacteria > other Gammaproteobacteria > Acinetobacter)
Projected from a reference pathway through KEGG orthologs, so not all of it need apply to this organism.
Only part of this genome's gene assignments is listed here.
Class: Metabolism > Carbohydrate metabolism

CAM (Crassulacean acid metabolism), dark (module M00168, complete in this genome):
1. Phosphoenolpyruvate + CO2 => Oxaloacetate. Orthophosphate + Oxaloacetate <=> H2O + Phosphoenolpyruvate + CO2 (R00345, EC 4.1.1.31). Catalysed by phosphoenolpyruvate carboxylase: ppc (ACJQW4_05380).
2. Oxaloacetate <=> (S)-Malate. (S)-Malate + NAD+ <=> Oxaloacetate + NADH + H+ (R00342, EC 1.1.1.37). Catalysed by malate dehydrogenase: ACJQW4_07275.

Further reactions:
* Pyruvate + Thiamin diphosphate => 2-(alpha-Hydroxyethyl)thiamine diphosphate. Pyruvate + Thiamin diphosphate <=> 2-(alpha-Hydroxyethyl)thiamine diphosphate + CO2 (R00014, EC 1.2.4.1). Catalysed by pyruvate dehydrogenase E1 component: aceE (ACJQW4_05830).
* 2-(alpha-Hydroxyethyl)thiamine diphosphate + Enzyme N6-(lipoyl)lysine <=> [Dihydrolipoyllysine-residue acetyltransferase] S-acetyldihydrolipoyllysine + Thiamin diphosphate (R03270, EC 1.2.4.1). Catalysed by pyruvate dehydrogenase E1 component: aceE.
* Enzyme N6-(dihydrolipoyl)lysine <=> Enzyme N6-(lipoyl)lysine. Enzyme N6-(dihydrolipoyl)lysine + NAD+ <=> Enzyme N6-(lipoyl)lysine + NADH + H+ (R07618, EC 1.8.1.4). Catalysed by dihydrolipoyl dehydrogenase: lpdA (ACJQW4_00795).
* Pyruvate <=> Phosphoenolpyruvate. ATP + Pyruvate + H2O <=> AMP + Phosphoenolpyruvate + Orthophosphate (R00199, EC 2.7.9.2). Catalysed by pyruvate, water dikinase: ppsA (ACJQW4_12350).
* Acetyl-CoA => Acetoacetyl-CoA. 2 Acetyl-CoA <=> CoA + Acetoacetyl-CoA (R00238, EC 2.3.1.9). Catalysed by acetyl-CoA C-acetyltransferase: ACJQW4_12930.
* Acetyl-CoA => Malonyl-CoA. ATP + Acetyl-CoA + HCO3- <=> ADP + Orthophosphate + Malonyl-CoA (R00742, EC 6.4.1.2). Catalysed by acetyl-CoA carboxylase, biotin carboxylase subunit: accC (ACJQW4_13435); acetyl-CoA carboxylase carboxyl transferase subunit beta: accD (ACJQW4_02470); acetyl-CoA carboxylase biotin carboxyl carrier protein: accB (ACJQW4_13440).
* Acetyl-CoA => alpha-Isopropylmalate. alpha-Isopropylmalate + CoA <=> Acetyl-CoA + 3-Methyl-2-oxobutanoic acid + H2O (R01213, EC 2.3.3.13). Catalysed by 2-isopropylmalate synthase: leuA (ACJQW4_02805).
* (S)-Malate <=> Fumarate. (S)-Malate <=> Fumarate + H2O (R01082, EC 4.2.1.2). Catalysed by fumarate hydratase, class II: fumC (ACJQW4_13495).
* (S)-Lactate => Pyruvate. (S)-Lactate + 2 Ferricytochrome c <=> Pyruvate + 2 Ferrocytochrome c + 2 H+ (R00196, EC 1.1.2.3). Catalysed by L-lactate dehydrogenase (cytochrome): lldD (ACJQW4_09655).
* Acetaldehyde <=> Acetate. Acetaldehyde + NADP+ + H2O <=> Acetate + NADPH + H+ (R00711, EC 1.2.1.-). Catalysed by aldehyde dehydrogenase: ACJQW4_15475.
* (R)-S-Lactoylglutathione <=> Methylglyoxal. (R)-S-Lactoylglutathione <=> Glutathione + Methylglyoxal (R02530, EC 4.4.1.5). Catalysed by lactoylglutathione lyase: gloA (ACJQW4_10740).

Modules complete in this genome:
* CAM (Crassulacean acid metabolism), dark (M00168)
